Path2Models BMID000000140914: Citrate cycle (TCA cycle)
Organism: Xanthomonas albilineans (strain GPE PC73 / CFBP 7063)
26 reactions and 36 genes.
The model assigns no subsystems; reactions are grouped by the KEGG pathway of their KEGG reaction, so a group may be only a fragment of its pathway. Arrows are two-way because the pipeline did not curate directions.

reaction | equation | compartment | EC | gene rule | PMID
MNXR5404_i: oxalosuccinate carboxy-lyase (2-oxoglutarate-forming) | H(+) + oxalatosuccinate(3-) ⇌ CO(2) + 2-oxoglutarate | intracellular | 1.1.1.41, 1.1.1.42, 4.1.1.- | XALc_2883 or XALc_3137 or XALc_0579 or MetaCyc_GJN1_2875_MONOMER or MetaCyc_GJN1_3136_MONOMER | -
MNXR59171_i: R00621 | 2 H(+) + 2-oxoglutarate + Thiamine diphosphate ⇌ CO(2) + 3-Carboxy-1-hydroxypropyl-ThPP | intracellular | 1.2.4.2 | XALc_1668 or XALc_1669 or XALc_1670 or XALc_2914 | -
MNXR59473_i: R03316 | [Dihydrolipoyllysine-residue succinyltransferase] S-succinyldihydrolipoyllysine + Thiamine diphosphate ⇌ 3-Carboxy-1-hydroxypropyl-ThPP + Enzyme N6-(lipoyl)lysine | intracellular | 1.2.4.2 | XALc_1668 or XALc_1669 or XALc_1670 or XALc_2914 | -
MNXR59470_i: R03270 | H(+) + [Dihydrolipoyllysine-residue acetyltransferase] S-acetyldihydrolipoyllysine + Thiamine diphosphate ⇌ 2-Hydroxyethyl-ThPP + Enzyme N6-(lipoyl)lysine | intracellular | 1.2.4.1 | XALc_0337 or XALc_1670 or XALc_2914 or XALc_2915 | -
MNXR59103_i: pyruvate:thiamin diphosphate acetaldehydetransferase (decarboxylating) | H(+) + H(+) + pyruvate + Thiamine diphosphate ⇌ CO(2) + 2-Hydroxyethyl-ThPP | intracellular | 1.2.4.1, 2.2.1.6, 4.1.1.1 | XALc_0337 or XALc_0757 or XALc_0758 or XALc_1670 or XALc_2914 or XALc_2915 or MetaCyc_GJN1_337_MONOMER | -
MNXR31728_i: Isocitrate:NAD+ oxidoreductase (decarboxylating) | NAD(+) + isocitrate(3-) ⇌ NADH(2-) + CO(2) + 2-oxoglutarate | intracellular | 1.1.1.286, 1.1.1.41 | XALc_0579 or XALc_2883 or XALc_3137 | -
MNXR3972_i: 2-oxoglutarate:ferredoxin oxidoreductase (decarboxylating) | 2 H(+) + CO(2) + 2 reduced ferredoxin + succinyl-CoA(5-) ⇌ CoA + 2 oxidized ferredoxin + 2-oxoglutarate | intracellular | 1.2.7.3 | XALc_1668 or XALc_1669 or XALc_1670 or XALc_2914 | -
MNXR56605_i: pyruvate:ferredoxin 2-oxidoreductase (CoA-acetylating) | H(+) + CO(2) + reduced ferredoxin + acetyl-CoA(4-) ⇌ CoA + oxidized ferredoxin + pyruvate | intracellular | 1.2.7.-, 1.2.7.1 | XALc_0337 or XALc_1670 or XALc_2914 or XALc_2915 | -
MNXR4112_i: Pyruvate:carbon-dioxide ligase (ADP-forming) | pyruvate + ATP + bicarbonate ⇌ H(+) + oxaloacetate + ADP + phosphate | intracellular | 6.4.1.1 | MetaCyc_GJN1_312_MONOMER | -
MNXR1298_i: acetyl-CoA:oxaloacetate C-acetyltransferase (thioester-hydrolysing) | H2O + acetyl-CoA(4-) + oxaloacetate ⇌ H(+) + CoA + citrate | intracellular | 2.3.3.1, 2.3.3.3, 4.1.3.7 | XALc_2356 or MetaCyc_GJN1_2347_MONOMER | -
MNXR443_i: citrate hydro-lyase (cis-aconitate-forming) | H2O + cis-aconitate(3-) ⇌ citrate | intracellular | 4.2.1.3, 4.2.1.4 | XALc_0641 or XALc_1349 or XALc_1352 or MetaCyc_GJN1_640_MONOMER or MetaCyc_GJN1_1348_MONOMER or MetaCyc_GJN1_1351_MONOMER | -
MNXR389_i: acetyl-CoA:oxaloacetate C-acetyltransferase [(pro-S)-carboxymethyl-forming, ADP-phosphorylating] | CoA + citrate + ATP ⇌ acetyl-CoA(4-) + oxaloacetate + ADP + phosphate | intracellular | 2.3.3.8, 4.1.3.6 | XALc_2356 | -
MNXR15075_i: acetyl-CoA:enzyme N6-(dihydrolipoyl)lysine S-acetyltransferase | dihydrolipoylprotein + acetyl-CoA(4-) ⇌ CoA + [Dihydrolipoyllysine-residue acetyltransferase] S-acetyldihydrolipoyllysine | intracellular | 2.3.1.12 | XALc_2915 or XALc_0337 or XALc_1670 or XALc_2914 | -
MNXR3464_i: (S)-malate:NAD+ oxidoreductase | H(+) + NADH(2-) + oxaloacetate ⇌ NAD(+) + (S)-malate | intracellular | 1.1.1.299, 1.1.1.37, 1.1.1.38 | XALc_0546 or MetaCyc_GJN1_545_MONOMER | -
MNXR2338_i: (S)-malate hydro-lyase (fumarate-forming) | H2O + fumarate(2-) ⇌ (S)-malate | intracellular | 4.2.1.2 | XALc_1128 or XALc_1664 or MetaCyc_GJN1_1128_MONOMER or MetaCyc_GJN1_1660_MONOMER | -
MNXR60456_i: enzyme N6-(dihydrolipoyl)lysine:NAD+ oxidoreductase | H(+) + NADH(2-) + Enzyme N6-(lipoyl)lysine ⇌ dihydrolipoylprotein + NAD(+) | intracellular | 1.8.1.4 | XALc_1670 or XALc_2914 or XALc_1668 or XALc_1669 or XALc_0337 or XALc_2915 | -
MNXR15076_i: succinyl-CoA:enzyme N6-(dihydrolipoyl)lysine S-succinyltransferase | dihydrolipoylprotein + succinyl-CoA(5-) ⇌ CoA + [Dihydrolipoyllysine-residue succinyltransferase] S-succinyldihydrolipoyllysine | intracellular | 2.3.1.61 | XALc_1669 or XALc_1668 or XALc_1670 or XALc_2914 | -
MNXR4383_i: ATP:oxaloacetate carboxy-lyase (transphosphorylating;phosphoenolpyruvate-forming) | CO(2) + ADP + phosphoenolpyruvate ⇌ ATP + oxaloacetate | intracellular | 4.1.1.49 | XALc_2789 | -
MNXR55831_i: GTP:oxaloacetate carboxy-lyase (adding GTP;phosphoenolpyruvate-forming) | H(+) + oxaloacetate + GTP ⇌ CO(2) + GDP(2-) + phosphoenolpyruvate | intracellular | 4.1.1.32 | XALc_2789 | -
MNXR57656_i: ITP:oxaloacetate carboxy-lyase (adding ITP; phosphoenolpyruvate-forming) | H(+) + CO(2) + phosphoenolpyruvate + IDP ⇌ ITP(3-) + oxaloacetate | intracellular | 4.1.1.32, 4.1.1.49 | XALc_2789 | -
MNXR59181_i: Succinate:CoA ligase (IDP-forming) | H(+) + phosphate + IDP + succinyl-CoA(5-) ⇌ CoA + succinate(2-) + ITP(3-) | intracellular | 6.2.1.4 | XALc_0670 or XALc_0671 | -
MNXR4958_i: Succinate:CoA ligase (ADP-forming) | ADP + phosphate + succinyl-CoA(5-) ⇌ CoA + succinate(2-) + ATP | intracellular | 6.2.1.4, 6.2.1.5 | XALc_0670 or XALc_0671 | -
MNXR55927_i: Succinate:CoA ligase (GDP-forming) | H(+) + CoA + succinate(2-) + GTP ⇌ GDP(2-) + phosphate + succinyl-CoA(5-) | intracellular | 6.2.1.4 | XALc_0670 or XALc_0671 | -
MNXR35686_i: Succinate:ubiquinone oxidoreductase | succinate(2-) + Ubiquinone ⇌ Ubiquinol + fumarate(2-) | intracellular | 1.3.5.1 | XALc_1823 or XALc_1824 or XALc_1825 or XALc_1826 | -
MNXR35657_i: Isocitrate:NADP+ oxidoreductase | H(+) + oxalatosuccinate(3-) + NADPH ⇌ NADP(+) + isocitrate(3-) | intracellular | 1.1.1.42 | XALc_2883 or XALc_3137 or XALc_0579 | -
MNXR30609_i: isocitrate hydro-lyase (cis-aconitate-forming) | H2O + cis-aconitate(3-) ⇌ isocitrate(3-) | intracellular | 4.2.1.3 | XALc_0641 or XALc_1349 or XALc_1352 | -

Genes: XALc_0337, XALc_0757, XALc_0758, XALc_1670, XALc_2914, XALc_2915, MetaCyc_GJN1_337_MONOMER, XALc_1668, XALc_1669, XALc_0670, XALc_0671, XALc_2883, XALc_3137, XALc_0579, MetaCyc_GJN1_2875_MONOMER, MetaCyc_GJN1_3136_MONOMER, XALc_1128, XALc_1664, MetaCyc_GJN1_1128_MONOMER, MetaCyc_GJN1_1660_MONOMER, XALc_0641, XALc_1349, XALc_1352, MetaCyc_GJN1_640_MONOMER, MetaCyc_GJN1_1348_MONOMER, MetaCyc_GJN1_1351_MONOMER, XALc_2356, MetaCyc_GJN1_2347_MONOMER, XALc_0546, MetaCyc_GJN1_545_MONOMER, XALc_2789, XALc_1823, XALc_1824, XALc_1825, XALc_1826, MetaCyc_GJN1_312_MONOMER